Acetyl-CoA biosynthesis in Evtepia gabavorous

Class: Metabolic intermediate biosynthesis. Proteins placed by automatic annotation (unreviewed entries).

Sub-pathway: acetyl-CoA from acetate
Step 1 of 2: acetate kinase (EC 2.7.2.1). Genes: ackA (DV520_00550, A0A3E2B6P1)
  acetate + ATP = acetyl phosphate + ADP [RHEA:11352]
